Pyrimidine metabolism - Mariniflexile litorale
KEGG pathway mlil00240
Organism: Mariniflexile litorale (Prokaryotes > Bacteria > Bacteroidota > Mariniflexile)
Projected from a reference pathway through KEGG orthologs, so not all of it need apply to this organism.
Only part of this genome's gene assignments is listed here.
Class: Metabolism > Nucleotide metabolism

## Pyrimidine ribonucleotide biosynthesis, UMP => UDP/UTP,CDP/CTP (module M00052, complete in this genome)
1) UMP <=> UDP. ATP + UMP <=> ADP + UDP (R00158, EC 2.7.4.22). Catalysed by uridylate kinase: pyrH (QLS71_008665).
2) UDP <=> UTP. ATP + UDP <=> ADP + UTP (R00156, EC 2.7.4.6). Catalysed by nucleoside-diphosphate kinase: QLS71_003275.
3) UTP => CTP. ATP + UTP + Ammonia <=> ADP + Orthophosphate + CTP (R00571, EC 6.3.4.2). Catalysed by CTP synthase: QLS71_017410. Alternatively: ATP + UTP + L-Glutamine + H2O <=> ADP + Orthophosphate + CTP + L-Glutamate (R00573, EC 6.3.4.2). Catalysed by CTP synthase: QLS71_017410.
4) CTP <=> CDP. ATP + CDP <=> ADP + CTP (R00570, EC 2.7.4.6). Catalysed by nucleoside-diphosphate kinase: QLS71_003275.

## Deoxyribonucleotide biosynthesis, ADP/GDP/CDP/UDP => dATP/dGTP/dCTP/dUTP (module M00053, complete in this genome)
1) ADP => dADP. dADP + Thioredoxin disulfide + H2O <=> Thioredoxin + ADP (R02017, EC 1.17.4.1). Catalysed by ribonucleoside-diphosphate reductase alpha chain: QLS71_007515, QLS71_011200; ribonucleoside-diphosphate reductase beta chain: QLS71_007520.
2) dADP => dATP. ATP + dADP <=> ADP + dATP (R01137, EC 2.7.4.6). Catalysed by nucleoside-diphosphate kinase: QLS71_003275.
3) New starting compound: GDP => dGDP. dGDP + Thioredoxin disulfide + H2O <=> GDP + Thioredoxin (R02019, EC 1.17.4.1). Catalysed by ribonucleoside-diphosphate reductase alpha chain: QLS71_007515, QLS71_011200; ribonucleoside-diphosphate reductase beta chain: QLS71_007520.
4) dGDP => dGTP. ATP + dGDP <=> ADP + dGTP (R01857, EC 2.7.4.6). Catalysed by nucleoside-diphosphate kinase: QLS71_003275.
5) New starting compound: CDP => dCDP. dCDP + Thioredoxin disulfide + H2O <=> Thioredoxin + CDP (R02024, EC 1.17.4.1). Catalysed by ribonucleoside-diphosphate reductase alpha chain: QLS71_007515, QLS71_011200; ribonucleoside-diphosphate reductase beta chain: QLS71_007520.
6) dCDP <=> dCTP. ATP + dCDP <=> ADP + dCTP (R02326, EC 2.7.4.6). Catalysed by nucleoside-diphosphate kinase: QLS71_003275.
7) New starting compound: UDP => dUDP. dUDP + Thioredoxin disulfide + H2O <=> Thioredoxin + UDP (R02018, EC 1.17.4.1). Catalysed by ribonucleoside-diphosphate reductase alpha chain: QLS71_007515, QLS71_011200; ribonucleoside-diphosphate reductase beta chain: QLS71_007520.
8) dUDP <=> dUTP. ATP + dUDP <=> ADP + dUTP (R02331, EC 2.7.4.6). Catalysed by nucleoside-diphosphate kinase: QLS71_003275.

## De novo pyrimidine biosynthesis, glutamine (+ PRPP) => UMP (module M00051, partly present)
1) L-Glutamine => Carbamoyl phosphate. 2 ATP + L-Glutamine + HCO3- + H2O <=> 2 ADP + Orthophosphate + L-Glutamate + Carbamoyl phosphate (R00575, EC 6.3.5.5). Catalysed by carbamoyl-phosphate synthase large subunit: carB (QLS71_001980), QLS71_016935; carbamoyl-phosphate synthase small subunit: carA (QLS71_010850).
2) Carbamoyl phosphate => N-Carbamoyl-L-aspartate. Carbamoyl phosphate + L-Aspartate <=> Orthophosphate + N-Carbamoyl-L-aspartate (R01397, EC 2.1.3.2). Catalysed by aspartate carbamoyltransferase catalytic subunit: QLS71_015765.
3) N-Carbamoyl-L-aspartate <=> (S)-Dihydroorotate. (S)-Dihydroorotate + H2O <=> N-Carbamoyl-L-aspartate (R01993, EC 3.5.2.3). Catalysed by dihydroorotase: QLS71_005295, QLS71_013295.
4) (S)-Dihydroorotate <=> Orotate. (S)-Dihydroorotate + Quinone <=> Orotate + Hydroquinone (R01868, EC 1.3.5.2). Catalysed by dihydroorotate dehydrogenase: QLS71_019065.
5) Orotate + 5-Phospho-alpha-D-ribose 1-diphosphate <=> Orotidine 5'-phosphate. Orotidine 5'-phosphate + Diphosphate <=> Orotate + 5-Phospho-alpha-D-ribose 1-diphosphate (R01870, EC 2.4.2.10). Catalysed by orotate phosphoribosyltransferase: pyrE (QLS71_010925).
6) Orotidine 5'-phosphate => UMP. Orotidine 5'-phosphate <=> UMP + CO2 (R00965, EC 4.1.1.23). Catalysed by orotidine-5'-phosphate decarboxylase: pyrF (QLS71_011215).

## Pyrimidine deoxyribonucleotide biosynthesis, UDP => dTTP (module M00938, partly present)
1) UDP => dUDP. Reaction R02018 (QLS71_007515, QLS71_011200, QLS71_007520), as in step 7 of module M00053.
2) dUDP <=> dUTP. Reaction R02331 (QLS71_003275), as in step 8 of module M00053.
3) dUTP => dUMP. dUTP + H2O <=> dUMP + Diphosphate (R02100, EC 3.6.1.23). Catalysed by dUTP diphosphatase: dut (QLS71_006645).
4) dUMP => dTMP. dUMP + 5,10-Methylenetetrahydrofolate <=> Dihydrofolate + dTMP (R02101, EC 2.1.1.45). Catalysed by thymidylate synthase: QLS71_004775.
5) dTMP => dTDP. Reaction R02094.
6) dTDP <=> dTTP. ATP + dTDP <=> ADP + dTTP (R02093, EC 2.7.4.6). Catalysed by nucleoside-diphosphate kinase: QLS71_003275.

## Further reactions
3-Oxopropanoate => 3-Hydroxypropanoate. 3-Hydroxypropanoate + NADP+ <=> 3-Oxopropanoate + NADPH + H+ (R09289, EC 1.1.1.-). Catalysed by 3-hydroxy acid dehydrogenase / malonic semialdehyde reductase: QLS71_007715.
Uracil => UMP. UMP + Diphosphate <=> Uracil + 5-Phospho-alpha-D-ribose 1-diphosphate (R00966, EC 2.4.2.9). Catalysed by uracil phosphoribosyltransferase: upp (QLS71_006745); pyrimidine operon attenuation protein / uracil phosphoribosyltransferase: QLS71_001205, pyrR (QLS71_015760).
UMP => Uridine. UMP + H2O <=> Uridine + Orthophosphate (R00963, EC 3.1.3.5). Catalysed by 5'-nucleotidase: QLS71_019145; 5'/3'-nucleotidase: surE (QLS71_010480).
Uridine => UMP. ATP + Uridine <=> ADP + UMP (R00964, EC 2.7.1.48). Catalysed by uridine kinase: udk (QLS71_003145).
Uridine => UMP. UTP + Uridine <=> UDP + UMP (R00967). Catalysed by uridine kinase: udk.
Uridine => UMP. GTP + Uridine <=> GDP + UMP (R00968, EC 2.7.1.48). Catalysed by uridine kinase: udk.
Uridine => UMP. ITP + Uridine <=> IDP + UMP (R00970). Catalysed by uridine kinase: udk.
Uridine <=> Uracil. Uridine + Orthophosphate <=> Uracil + alpha-D-Ribose 1-phosphate (R01876, EC 2.4.2.2, 2.4.2.3). Catalysed by uridine phosphorylase: QLS71_014865; purine/pyrimidine-nucleoside phosphorylase: QLS71_007510.
Uridine => UMP. dGTP + Uridine <=> dGDP + UMP (R01880). Catalysed by uridine kinase: udk.
Uridine => UMP. dTTP + Uridine <=> dTDP + UMP (R02097). Catalysed by uridine kinase: udk.
Uridine => UMP. dCTP + Uridine <=> dCDP + UMP (R02327). Catalysed by uridine kinase: udk.
Uridine => UMP. dUTP + Uridine <=> dUDP + UMP (R02332). Catalysed by uridine kinase: udk.
dUMP => Deoxyuridine. dUMP + H2O <=> Deoxyuridine + Orthophosphate (R02102, EC 3.1.3.5). Catalysed by 5'-nucleotidase: QLS71_019145; 5'/3'-nucleotidase: surE.
Deoxyuridine => dUMP. ATP + Deoxyuridine <=> ADP + dUMP (R02099, EC 2.7.1.21). Catalysed by thymidine kinase: QLS71_007295.
Deoxyuridine <=> Uracil. Deoxyuridine + Orthophosphate <=> Uracil + 2-Deoxy-D-ribose 1-phosphate (R02484, EC 2.4.2.3). Catalysed by uridine phosphorylase: QLS71_014865.
dTMP => Thymidine. dTMP + H2O <=> Thymidine + Orthophosphate (R01569, EC 3.1.3.5). Catalysed by 5'-nucleotidase: QLS71_019145; 5'/3'-nucleotidase: surE.
Thymidine => dTMP. ATP + Thymidine <=> ADP + dTMP (R01567, EC 2.7.1.21). Catalysed by thymidine kinase: QLS71_007295.
Thymidine <=> Thymine + 2-Deoxy-D-ribose 1-phosphate. Thymidine + Orthophosphate <=> Thymine + 2-Deoxy-D-ribose 1-phosphate (R01570, EC 2.4.2.2). Catalysed by purine/pyrimidine-nucleoside phosphorylase: QLS71_007510.
Cytosine <=> Cytidine. Cytidine + Orthophosphate <=> Cytosine + alpha-D-Ribose 1-phosphate (R02296, EC 2.4.2.2). Catalysed by purine/pyrimidine-nucleoside phosphorylase: QLS71_007510.
Cytidine => CMP. ATP + Cytidine <=> ADP + CMP (R00513, EC 2.7.1.48). Catalysed by uridine kinase: udk.
CMP => Cytidine. CMP + H2O <=> Cytidine + Orthophosphate (R00511, EC 3.1.3.5). Catalysed by 5'-nucleotidase: QLS71_019145; 5'/3'-nucleotidase: surE.
Cytidine => CMP. UTP + Cytidine <=> UDP + CMP (R00516). Catalysed by uridine kinase: udk.
CMP <=> CDP. ATP + CMP <=> ADP + CDP (R00512, EC 2.7.4.25). Catalysed by CMP/dCMP kinase: cmk (QLS71_015745).
dCMP => dUMP. dCMP + H2O <=> dUMP + Ammonia (R01663, EC 3.5.4.12). Catalysed by dCMP deaminase: QLS71_007560.
dCMP => Deoxycytidine. dCMP + H2O <=> Deoxycytidine + Orthophosphate (R01664, EC 3.1.3.5). Catalysed by 5'-nucleotidase: QLS71_019145; 5'/3'-nucleotidase: surE.
Deoxycytidine => dCMP. ATP + Deoxycytidine <=> ADP + dCMP (R01666, EC 2.7.1.74). Catalysed by deoxyadenosine/deoxycytidine kinase: QLS71_004675.
dCMP <=> dCDP. ATP + dCMP <=> ADP + dCDP (R01665, EC 2.7.4.25). Catalysed by CMP/dCMP kinase: cmk.
2'-Deoxy-5-hydroxymethylcytidine-5'-diphosphate => 2'-Deoxy-5-hydroxymethylcytidine-5'-triphosphate. 2'-Deoxy-5-hydroxymethylcytidine-5'-diphosphate + ATP <=> 2'-Deoxy-5-hydroxymethylcytidine-5'-triphosphate + ADP (R00139, EC 2.7.4.6). Catalysed by nucleoside-diphosphate kinase: QLS71_003275.
Deoxycytidine => Deoxyuridine. Deoxycytidine + H2O <=> Deoxyuridine + Ammonia (R02485, EC 3.5.4.5). Catalysed by cytidine deaminase: cdd (QLS71_009955).
Cytidine => CMP. GTP + Cytidine <=> GDP + CMP (R00517, EC 2.7.1.48). Catalysed by uridine kinase: udk.
Cytidine => CMP. dATP + Cytidine <=> dADP + CMP (R01548). Catalysed by uridine kinase: udk.
Cytidine => Uridine. Cytidine + H2O <=> Uridine + Ammonia (R01878, EC 3.5.4.5). Catalysed by cytidine deaminase: cdd.
Cytidine => CMP. dGTP + Cytidine <=> dGDP + CMP (R02091). Catalysed by uridine kinase: udk.
Cytidine => CMP. dCTP + Cytidine <=> dCDP + CMP (R02371). Catalysed by uridine kinase: udk.
Cytidine => CMP. dUTP + Cytidine <=> dUDP + CMP (R02372). Catalysed by uridine kinase: udk.
3'-UMP => Uridine. 3'-UMP + H2O <=> Uridine + Orthophosphate (R01877, EC 3.1.3.6). Catalysed by 5'/3'-nucleotidase: surE.
3'-CMP => Cytidine. 3'-CMP + H2O <=> Cytidine + Orthophosphate (R02370, EC 3.1.3.6). Catalysed by 5'/3'-nucleotidase: surE.

## Modules complete in this genome
Pyrimidine ribonucleotide biosynthesis, UMP => UDP/UTP,CDP/CTP (M00052)
Deoxyribonucleotide biosynthesis, ADP/GDP/CDP/UDP => dATP/dGTP/dCTP/dUTP (M00053)
